Fatty acid degradation - Brevibacterium linens BS258
KEGG pathway bly00071
Organism: Brevibacterium linens BS258 (Prokaryotes > Bacteria > Actinomycetota > Brevibacterium)
Genes are placed on KEGG's reference pathway by orthology. The organism may not use every step.
Class: Metabolism > Lipid metabolism

## beta-Oxidation (module M00087, complete in this genome)
1) Palmitoyl-CoA => trans-Hexadec-2-enoyl-CoA. Palmitoyl-CoA + FAD <=> trans-Hexadec-2-enoyl-CoA + FADH2 (R01279, EC 1.3.3.6, 1.3.8.7, 1.3.8.8). Catalysed by acyl-CoA oxidase: A2T55_09435; acyl-CoA dehydrogenase: A2T55_02705, A2T55_03015, A2T55_03080, A2T55_06615; long-chain-acyl-CoA dehydrogenase: A2T55_03305.
2) trans-Hexadec-2-enoyl-CoA <=> (S)-3-Hydroxyhexadecanoyl-CoA. (S)-3-Hydroxyhexadecanoyl-CoA <=> trans-Hexadec-2-enoyl-CoA + H2O (R04738, EC 4.2.1.17). Catalysed by enoyl-CoA hydratase: A2T55_06155; 3-hydroxyacyl-CoA dehydrogenase / enoyl-CoA hydratase / 3-hydroxybutyryl-CoA epimerase: A2T55_05090.
3) (S)-3-Hydroxyhexadecanoyl-CoA <=> 3-Oxopalmitoyl-CoA. (S)-3-Hydroxyhexadecanoyl-CoA + NAD+ <=> 3-Oxopalmitoyl-CoA + NADH + H+ (R04737, EC 1.1.1.35). Catalysed by 3-hydroxyacyl-CoA dehydrogenase / enoyl-CoA hydratase / 3-hydroxybutyryl-CoA epimerase: A2T55_05090.
4) 3-Oxopalmitoyl-CoA <=> Tetradecanoyl-CoA + Acetyl-CoA. Tetradecanoyl-CoA + Acetyl-CoA <=> CoA + 3-Oxopalmitoyl-CoA (R03991, EC 2.3.1.16). Catalysed by acetyl-CoA acyltransferase: A2T55_03290, A2T55_10810.
5) Tetradecanoyl-CoA => trans-Tetradec-2-enoyl-CoA. Tetradecanoyl-CoA + FAD <=> trans-Tetradec-2-enoyl-CoA + FADH2 (R03990, EC 1.3.3.6, 1.3.8.7, 1.3.8.8). Catalysed by acyl-CoA oxidase: A2T55_09435; acyl-CoA dehydrogenase: A2T55_02705, A2T55_03015, A2T55_03080, A2T55_06615; long-chain-acyl-CoA dehydrogenase: A2T55_03305.
6) trans-Tetradec-2-enoyl-CoA <=> (S)-3-Hydroxytetradecanoyl-CoA. (S)-3-Hydroxytetradecanoyl-CoA <=> trans-Tetradec-2-enoyl-CoA + H2O (R04740, EC 4.2.1.17). Catalysed by enoyl-CoA hydratase: A2T55_06155; 3-hydroxyacyl-CoA dehydrogenase / enoyl-CoA hydratase / 3-hydroxybutyryl-CoA epimerase: A2T55_05090.
7) (S)-3-Hydroxytetradecanoyl-CoA <=> 3-Oxotetradecanoyl-CoA. (S)-3-Hydroxytetradecanoyl-CoA + NAD+ <=> 3-Oxotetradecanoyl-CoA + NADH (R04739, EC 1.1.1.35). Catalysed by 3-hydroxyacyl-CoA dehydrogenase / enoyl-CoA hydratase / 3-hydroxybutyryl-CoA epimerase: A2T55_05090.
8) 3-Oxotetradecanoyl-CoA <=> Lauroyl-CoA + Acetyl-CoA. Lauroyl-CoA + Acetyl-CoA <=> CoA + 3-Oxotetradecanoyl-CoA (R03858, EC 2.3.1.16). Catalysed by acetyl-CoA acyltransferase: A2T55_03290, A2T55_10810.
9) Lauroyl-CoA => 2-trans-Dodecenoyl-CoA. Lauroyl-CoA + FAD <=> 2-trans-Dodecenoyl-CoA + FADH2 (R03857, EC 1.3.3.6, 1.3.8.7, 1.3.8.8). Catalysed by acyl-CoA oxidase: A2T55_09435; acyl-CoA dehydrogenase: A2T55_02705, A2T55_03015, A2T55_03080, A2T55_06615; long-chain-acyl-CoA dehydrogenase: A2T55_03305.
10) 2-trans-Dodecenoyl-CoA <=> (S)-3-Hydroxydodecanoyl-CoA. (S)-3-Hydroxydodecanoyl-CoA <=> 2-trans-Dodecenoyl-CoA + H2O (R04170, EC 4.2.1.17). Catalysed by enoyl-CoA hydratase: A2T55_06155; 3-hydroxyacyl-CoA dehydrogenase / enoyl-CoA hydratase / 3-hydroxybutyryl-CoA epimerase: A2T55_05090.
11) (S)-3-Hydroxydodecanoyl-CoA <=> 3-Oxododecanoyl-CoA. (S)-3-Hydroxydodecanoyl-CoA + NAD+ <=> 3-Oxododecanoyl-CoA + NADH + H+ (R04741, EC 1.1.1.35). Catalysed by 3-hydroxyacyl-CoA dehydrogenase / enoyl-CoA hydratase / 3-hydroxybutyryl-CoA epimerase: A2T55_05090.
12) 3-Oxododecanoyl-CoA <=> Decanoyl-CoA + Acetyl-CoA. Decanoyl-CoA + Acetyl-CoA <=> CoA + 3-Oxododecanoyl-CoA (R04742, EC 2.3.1.16). Catalysed by acetyl-CoA acyltransferase: A2T55_03290, A2T55_10810.
13) Decanoyl-CoA => trans-Dec-2-enoyl-CoA. Decanoyl-CoA + FAD <=> trans-Dec-2-enoyl-CoA + FADH2 (R04754, EC 1.3.3.6, 1.3.8.7, 1.3.8.8). Catalysed by acyl-CoA oxidase: A2T55_09435; acyl-CoA dehydrogenase: A2T55_02705, A2T55_03015, A2T55_03080, A2T55_06615; long-chain-acyl-CoA dehydrogenase: A2T55_03305.
14) trans-Dec-2-enoyl-CoA <=> (S)-Hydroxydecanoyl-CoA. (S)-Hydroxydecanoyl-CoA <=> trans-Dec-2-enoyl-CoA + H2O (R04744, EC 4.2.1.17). Catalysed by enoyl-CoA hydratase: A2T55_06155; 3-hydroxyacyl-CoA dehydrogenase / enoyl-CoA hydratase / 3-hydroxybutyryl-CoA epimerase: A2T55_05090.
15) (S)-Hydroxydecanoyl-CoA <=> 3-Oxodecanoyl-CoA. Reaction R04743. No gene is listed for this step.
16) 3-Oxodecanoyl-CoA <=> Octanoyl-CoA + Acetyl-CoA. Octanoyl-CoA + Acetyl-CoA <=> CoA + 3-Oxodecanoyl-CoA (R03778, EC 2.3.1.16). Catalysed by acetyl-CoA acyltransferase: A2T55_03290, A2T55_10810.
17) Octanoyl-CoA => trans-Oct-2-enoyl-CoA. Octanoyl-CoA + FAD <=> trans-Oct-2-enoyl-CoA + FADH2 (R03777, EC 1.3.3.6, 1.3.8.7, 1.3.8.8). Catalysed by acyl-CoA oxidase: A2T55_09435; acyl-CoA dehydrogenase: A2T55_02705, A2T55_03015, A2T55_03080, A2T55_06615; long-chain-acyl-CoA dehydrogenase: A2T55_03305.
18) trans-Oct-2-enoyl-CoA <=> (S)-3-Hydroxyoctanoyl-CoA. (S)-3-Hydroxyoctanoyl-CoA <=> trans-Oct-2-enoyl-CoA + H2O (R04746, EC 4.2.1.17). Catalysed by enoyl-CoA hydratase: A2T55_06155; 3-hydroxyacyl-CoA dehydrogenase / enoyl-CoA hydratase / 3-hydroxybutyryl-CoA epimerase: A2T55_05090.
19) (S)-3-Hydroxyoctanoyl-CoA <=> 3-Oxooctanoyl-CoA. (S)-3-Hydroxyoctanoyl-CoA + NAD+ <=> 3-Oxooctanoyl-CoA + NADH + H+ (R04745, EC 1.1.1.35). Catalysed by 3-hydroxyacyl-CoA dehydrogenase / enoyl-CoA hydratase / 3-hydroxybutyryl-CoA epimerase: A2T55_05090.
20) 3-Oxooctanoyl-CoA <=> Hexanoyl-CoA + Acetyl-CoA. Hexanoyl-CoA + Acetyl-CoA <=> CoA + 3-Oxooctanoyl-CoA (R04747, EC 2.3.1.16). Catalysed by acetyl-CoA acyltransferase: A2T55_03290, A2T55_10810.
21) Hexanoyl-CoA => trans-Hex-2-enoyl-CoA. Hexanoyl-CoA + FAD <=> trans-Hex-2-enoyl-CoA + FADH2 (R04751, EC 1.3.3.6, 1.3.8.7, 1.3.8.8). Catalysed by acyl-CoA oxidase: A2T55_09435; acyl-CoA dehydrogenase: A2T55_02705, A2T55_03015, A2T55_03080, A2T55_06615; long-chain-acyl-CoA dehydrogenase: A2T55_03305.
22) trans-Hex-2-enoyl-CoA <=> (S)-Hydroxyhexanoyl-CoA. (S)-Hydroxyhexanoyl-CoA <=> trans-Hex-2-enoyl-CoA + H2O (R04749, EC 4.2.1.17). Catalysed by enoyl-CoA hydratase: A2T55_06155; 3-hydroxyacyl-CoA dehydrogenase / enoyl-CoA hydratase / 3-hydroxybutyryl-CoA epimerase: A2T55_05090.
23) (S)-Hydroxyhexanoyl-CoA <=> 3-Oxohexanoyl-CoA. (S)-Hydroxyhexanoyl-CoA + NAD+ <=> 3-Oxohexanoyl-CoA + NADH + H+ (R04748, EC 1.1.1.35). Catalysed by 3-hydroxyacyl-CoA dehydrogenase / enoyl-CoA hydratase / 3-hydroxybutyryl-CoA epimerase: A2T55_05090.
24) 3-Oxohexanoyl-CoA <=> Butanoyl-CoA + Acetyl-CoA. Acetyl-CoA + Butanoyl-CoA <=> CoA + 3-Oxohexanoyl-CoA (R01177, EC 2.3.1.16, 2.3.1.9). Catalysed by acetyl-CoA C-acetyltransferase: A2T55_01530, A2T55_02190, A2T55_05085, A2T55_08250, A2T55_09425, A2T55_10810; acetyl-CoA acyltransferase: A2T55_03290, A2T55_10810.
25) Butanoyl-CoA => Crotonoyl-CoA. Butanoyl-CoA + FAD <=> FADH2 + Crotonoyl-CoA (R01175, EC 1.3.3.6, 1.3.8.7). Catalysed by acyl-CoA oxidase: A2T55_09435; acyl-CoA dehydrogenase: A2T55_02705, A2T55_03015, A2T55_03080, A2T55_06615.
26) Crotonoyl-CoA <=> (S)-3-Hydroxybutanoyl-CoA. (S)-3-Hydroxybutanoyl-CoA <=> Crotonoyl-CoA + H2O (R03026, EC 4.2.1.17). Catalysed by enoyl-CoA hydratase: A2T55_06155; 3-hydroxyacyl-CoA dehydrogenase / enoyl-CoA hydratase / 3-hydroxybutyryl-CoA epimerase: A2T55_05090.
27) (S)-3-Hydroxybutanoyl-CoA <=> Acetoacetyl-CoA. (S)-3-Hydroxybutanoyl-CoA + NAD+ <=> Acetoacetyl-CoA + NADH + H+ (R01975, EC 1.1.1.35). Catalysed by 3-hydroxyacyl-CoA dehydrogenase / enoyl-CoA hydratase / 3-hydroxybutyryl-CoA epimerase: A2T55_05090.
28) Acetoacetyl-CoA <=> Acetyl-CoA. 2 Acetyl-CoA <=> CoA + Acetoacetyl-CoA (R00238, EC 2.3.1.16, 2.3.1.9). Catalysed by acetyl-CoA C-acetyltransferase: A2T55_01530, A2T55_02190, A2T55_05085, A2T55_08250, A2T55_09425, A2T55_10810; acetyl-CoA acyltransferase: A2T55_03290, A2T55_10810.

## Further reactions
* Hexadecanoic acid <=> Palmitoyl-CoA. ATP + Hexadecanoic acid + CoA <=> AMP + Palmitoyl-CoA + Diphosphate (R01280, EC 6.2.1.3). Catalysed by long-chain-fatty-acid---CoA ligase: A2T55_01370, A2T55_02695, A2T55_03040, A2T55_06610, A2T55_10245.
* (S)-3-Hydroxybutanoyl-CoA <=> (R)-3-Hydroxybutanoyl-CoA (R03276, EC 5.1.2.3). Catalysed by 3-hydroxyacyl-CoA dehydrogenase / enoyl-CoA hydratase / 3-hydroxybutyryl-CoA epimerase: A2T55_05090.
* Glutaryl-CoA => Crotonoyl-CoA. Glutaryl-CoA + FAD <=> FADH2 + Crotonoyl-CoA + CO2 (R02487, EC 1.3.8.6). Catalysed by glutaryl-CoA dehydrogenase: A2T55_03885, A2T55_11780.
* Primary alcohol <=> Aldehyde. Primary alcohol + NAD+ <=> Aldehyde + NADH + H+ (R00623, EC 1.1.1.1). Catalysed by S-(hydroxymethyl)glutathione dehydrogenase / alcohol dehydrogenase: A2T55_11060; alcohol dehydrogenase, propanol-preferring: A2T55_05805.
* Aldehyde <=> Fatty acid. Aldehyde + NAD+ + H2O <=> Fatty acid + NADH + H+ (R00631, EC 1.2.1.3). Catalysed by aldehyde dehydrogenase (NAD+): A2T55_03695, A2T55_06735, A2T55_14780.
* Oxidized rubredoxin => Reduced rubredoxin. 2 Reduced rubredoxin + NAD+ + H+ <=> 2 Oxidized rubredoxin + NADH (R02000, EC 1.18.1.3). Catalysed by 3-phenylpropionate/trans-cinnamate dioxygenase ferredoxin reductase component: A2T55_02920, A2T55_06725, A2T55_08545.

## Modules complete in this genome
* beta-Oxidation, acyl-CoA synthesis (M00086)
* beta-Oxidation (M00087)
